A KEGG organism pathway
Organism: Methanosphaerula palustris (Prokaryotes > Archaea > Methanobacteriota > Methanosphaerula)
The steps and any description are KEGG's general ones. This genome's genes are matched to them by orthology.

## Genes
Mpal_2298: Exonuclease RNase T and DNA polymerase III [K02342; EC 2.7.7.7]
Mpal_0935: DNA mismatch repair protein MutS [K03555]
Mpal_0934: DNA mismatch repair protein MutL [K03572]
Mpal_0529: exodeoxyribonuclease VII, large subunit [K03601; EC 3.1.11.6]
Mpal_0528: Exonuclease VII small subunit [K03602; EC 3.1.11.6]
Mpal_0625: UvrD/REP helicase [K03657; EC 5.6.2.4]
Mpal_0765: UvrD/REP helicase [K03657; EC 5.6.2.4]
Mpal_0792: proliferating cell nuclear antigen [K04802]
Mpal_0703: DNA adenine methylase [K06223; EC 2.1.1.72]
Mpal_2781: DNA ligase I, ATP-dependent Dnl1 [K10747; EC 6.5.1.1, 6.5.1.6, 6.5.1.7]

The pathway described above: Mismatch repair - Methanosphaerula palustris
KEGG pathway mpl03430
Class: Genetic Information Processing > Replication and repair
